Organism: Populus trichocarpa
Source: PlantGSEA

Genes (1):
Potri.005G259700

Gene list: KEGG_ALKALINE_PHOSPHATASE_D
alkaline phosphatase D
